Malonyl-CoA biosynthesis in Elsinoe ampelina

Class: Lipid metabolism. Proteins placed by automatic annotation (unreviewed entries).

Sub-pathway: malonyl-CoA from acetyl-CoA
Step 1 of 1: biotin carboxylase (EC 6.3.4.14); acetyl-CoA carboxylase (EC 6.4.1.2). Genes: BDZ85DRAFT_132381 (A0A6A6G820)
  N(6)-biotinyl-L-lysyl-[protein] + hydrogencarbonate + ATP = N(6)-carboxybiotinyl-L-lysyl-[protein] + ADP + phosphate + H(+) [RHEA:13501]
  hydrogencarbonate + acetyl-CoA + ATP = malonyl-CoA + ADP + phosphate + H(+) [RHEA:11308]
